Protein biosynthesis > organelle machinery > mitochondrial ribosome biogenesis > small ribosomal subunit proteome > component uS12m
Solanum lycopersicum, MapMan bin assignment (MapMan store resource 539)

Identifier: 17.6.1.3.11
Parent bin: Protein biosynthesis > organelle machinery > mitochondrial ribosome biogenesis > small ribosomal subunit proteome

Genes assigned to this bin (1):
- yp_009430445.1
